Pathway: Vitamin B6 metabolism - Methanobacterium aridiramus
KEGG pathway mrid00750
Organism: Methanobacterium aridiramus (Prokaryotes > Archaea > Methanobacteriota > Methanobacterium)
Derived from the reference map by orthology, which does not show that the pathway is active here.
Only part of this genome's gene assignments is listed here.
Class: Metabolism > Metabolism of cofactors and vitamins

## Reactions
* D-Ribose 5-phosphate + D-Glyceraldehyde 3-phosphate + L-Glutamine => Pyridoxal phosphate. D-Ribose 5-phosphate + D-Glyceraldehyde 3-phosphate + L-Glutamine <=> Pyridoxal phosphate + L-Glutamate + 3 H2O + Orthophosphate (R10089, EC 4.3.3.6). Catalysed by pyridoxal 5'-phosphate synthase pdxS subunit: pdxS (FGU46_07710); pyridoxal 5'-phosphate synthase pdxT subunit: pdxT (FGU46_07765).

## Modules complete in this genome
* Pyridoxal phosphate biosynthesis, R5P + glyceraldehyde-3P + glutamine => pyridoxal-P (M00916)
